D-glucarate degradation in Amycolatopsis panacis

Class: Carbohydrate acid metabolism. Proteins placed by automatic annotation (unreviewed entries).

Sub-pathway: 2,5-dioxopentanoate from D-glucarate
Step 2 of 2: 5-dehydro-4-deoxyglucarate dehydratase (EC 4.2.1.41). Genes: D5S19_25355 (A0A419HT79), kdgD (D5S19_13370, A0A419I4W6)
  5-dehydro-4-deoxy-D-glucarate + H(+) = 2,5-dioxopentanoate + CO2 + H2O [RHEA:24608]
